beta-Lactam resistance - Turicibacter sp. H121
KEGG pathway tur01501
Organism: Turicibacter sp. H121 (Prokaryotes > Bacteria > other Bacillota > Turicibacter)
Derived from the reference map by orthology, which does not show that the pathway is active here.
Class: Human Diseases > Drug resistance: antimicrobial

The beta-lactam antibiotics are the most widely used group of antibiotics, which exert their effect by interfering with the structural crosslinking of peptidoglycans in bacterial cell walls. Over the past decades, a rapid increase in the number of beta-lactam-resistant clinical isolates is observed. Bacterial resistance to beta-lactam antibiotics can be achieved by any of the following strategies: producing inactivating enzymes called beta-lactamases, altering the beta-lactam targets of penicillin-binding proteins (PBPs), reducing transport of beta-lactams into the periplasmic space via changes in porins, and using the mechanisms for exclusion of beta-lactams by way of efflux pumps. Resistance may result from intrinsic properties of organisms, through gene mutations, and through plasmid- and transposon-specified genes.

[Interactions and regulation (reference wiring, genes placed by orthology)]
  beta-Lactam antibiotics inhibits AT726_09605 [mrcA].
  beta-Lactam antibiotics indirectly activates AT726_03055 [oppA] group (AT726_03055 [oppA], AT726_04415 [oppA], AT726_10695 [oppA], AT726_11475 [oppA], AT726_03050 [oppB], AT726_04410 [oppB], AT726_11480 [oppB], AT726_04405 [oppC], AT726_03045 [oppC], AT726_11485 [oppC], AT726_04400 [oppD], AT726_03040 [oppD], AT726_11490 [oppD], AT726_04395 [oppF], AT726_03035 [oppF], AT726_11495 [oppF]).

[Genes]
  AT726_03055: ABC transporter substrate-binding protein [K15580]
  AT726_04415: ABC transporter substrate-binding protein [K15580]
  AT726_10695: ABC transporter substrate-binding protein [K15580]
  AT726_11475: ABC transporter substrate-binding protein [K15580]
  AT726_03050: peptide ABC transporter permease [K15581]
  AT726_04410: peptide ABC transporter permease [K15581]
  AT726_11480: ABC transporter permease [K15581]
  AT726_04405: peptide ABC transporter permease [K15582]
  AT726_03045: peptide ABC transporter permease [K15582]
  AT726_11485: peptide ABC transporter permease [K15582]
  AT726_04400: peptide ABC transporter ATP-binding protein [K15583]
  AT726_03040: peptide ABC transporter ATP-binding protein [K15583]
  AT726_11490: oligopeptide transport ATP-binding protein AmiE [K15583]
  AT726_04395: peptide ABC transporter ATP-binding protein [K10823]
  AT726_03035: peptide ABC transporter ATP-binding protein [K10823]
  AT726_11495: peptide ABC transporter ATP-binding protein [K10823]
  AT726_09605: penicillin-binding protein [K05366; EC 2.4.99.28, 3.4.16.4]
